(R)-pantothenate biosynthesis in Arthrobacter livingstonensis

Class: Cofactor biosynthesis. Proteins placed by automatic annotation (unreviewed entries).

Sub-pathway: (R)-pantoate from 3-methyl-2-oxobutanoate
Step 1 of 2: 3-methyl-2-oxobutanoate hydroxymethyltransferase (EC 2.1.2.11). Genes: panB (CVV68_11850, A0A2V5L9I7)
  (6R)-5,10-methylene-5,6,7,8-tetrahydrofolate + 3-methyl-2-oxobutanoate + H2O = 2-dehydropantoate + (6S)-5,6,7,8-tetrahydrofolate [RHEA:11824]
Step 2 of 2: 2-dehydropantoate 2-reductase (EC 1.1.1.169). Genes: CVV68_00775 (A0A2V5M2I8)
  (R)-pantoate + NADP(+) = 2-dehydropantoate + NADPH + H(+) [RHEA:16233]

Sub-pathway: beta-alanine from L-aspartate
Step 1 of 1: aspartate 1-decarboxylase (EC 4.1.1.11). Genes: panD (CVV68_18615, A0A2V5L263)
  L-aspartate + H(+) = beta-alanine + CO2 [RHEA:19497]

Sub-pathway: (R)-pantothenate from (R)-pantoate and beta-alanine
Step 1 of 1: pantoate--beta-alanine ligase (AMP-forming) (EC 6.3.2.1). Genes: panC (CVV68_12680, A0A2V5L6T0)
  (R)-pantoate + beta-alanine + ATP = (R)-pantothenate + AMP + diphosphate + H(+) [RHEA:10912]
